Terpenoid backbone biosynthesis - Candidatus Korarchaeum cryptofilum
KEGG pathway kcr00900
Organism: Candidatus Korarchaeum cryptofilum (Prokaryotes > Archaea > Thermoproteota > Korarchaeum)
Derived from the reference map by orthology, which does not show that the pathway is active here.
Only part of this genome's gene assignments is listed here.
Class: Metabolism > Metabolism of terpenoids and polyketides

C10-C20 isoprenoid biosynthesis, bacteria (module M00364, complete in this genome)
Step 1: Dimethylallyl diphosphate + Isopentenyl diphosphate => Geranyl diphosphate. Dimethylallyl diphosphate + Isopentenyl diphosphate <=> Diphosphate + Geranyl diphosphate (R01658, EC 2.5.1.1). Catalysed by geranylgeranyl diphosphate synthase, type I: Kcr_1079.
Step 2: Geranyl diphosphate + Isopentenyl diphosphate => trans,trans-Farnesyl diphosphate. Geranyl diphosphate + Isopentenyl diphosphate <=> Diphosphate + trans,trans-Farnesyl diphosphate (R02003, EC 2.5.1.10). Catalysed by geranylgeranyl diphosphate synthase, type I: Kcr_1079.
Step 3: trans,trans-Farnesyl diphosphate + Isopentenyl diphosphate => Geranylgeranyl diphosphate. trans,trans-Farnesyl diphosphate + Isopentenyl diphosphate <=> Diphosphate + Geranylgeranyl diphosphate (R02061, EC 2.5.1.29). Catalysed by geranylgeranyl diphosphate synthase, type I: Kcr_1079.

C5 isoprenoid biosynthesis, mevalonate pathway, archaea (module M00849, partly present)
Step 1: Acetyl-CoA <=> Acetoacetyl-CoA. 2 Acetyl-CoA <=> CoA + Acetoacetyl-CoA (R00238, EC 2.3.1.9). Catalysed by acetyl-CoA C-acetyltransferase: Kcr_1039, Kcr_1176.
Step 2: Acetoacetyl-CoA + Acetyl-CoA => (S)-3-Hydroxy-3-methylglutaryl-CoA. (S)-3-Hydroxy-3-methylglutaryl-CoA + CoA <=> Acetyl-CoA + H2O + Acetoacetyl-CoA (R01978, EC 2.3.3.10). Catalysed by hydroxymethylglutaryl-CoA synthase: Kcr_1175.
Step 3: (S)-3-Hydroxy-3-methylglutaryl-CoA <=> (R)-Mevalonate. (R)-Mevalonate + CoA + 2 NAD+ <=> (S)-3-Hydroxy-3-methylglutaryl-CoA + 2 NADH + 2 H+ (R02081, EC 1.1.1.88). Catalysed by hydroxymethylglutaryl-CoA reductase: Kcr_0563.
Step 4: (R)-Mevalonate => (R)-5-Phosphomevalonate. ATP + (R)-Mevalonate <=> ADP + (R)-5-Phosphomevalonate (R02245, EC 2.7.1.36). Catalysed by mevalonate kinase: Kcr_1067.
Step 5: (R)-5-Phosphomevalonate => trans-Anhydromevalonate 5-phosphate. (R)-5-Phosphomevalonate <=> trans-Anhydromevalonate 5-phosphate + H2O (R12894, EC 4.2.1.182). Catalysed by phosphomecalonate degydratase large subunit: Kcr_1257.
Step 6: trans-Anhydromevalonate 5-phosphate => Isopentenyl phosphate. trans-Anhydromevalonate 5-phosphate <=> Isopentenyl phosphate + CO2 (R12895, EC 4.1.1.126). Catalysed by anhydromevalonate phosphate decarboxylase: Kcr_1286.
Step 7: From the product of step 3: (R)-Mevalonate => (R)-Mevalonate 3-phosphate. Reaction R10779.
Step 8: (R)-Mevalonate 3-phosphate => (R)-Mevalonate 3,5-bisphosphate. Reaction R10780.
Step 9: (R)-Mevalonate 3,5-bisphosphate => Isopentenyl phosphate. Reaction R10781.
Step 10: Isopentenyl phosphate => Isopentenyl diphosphate. ATP + Isopentenyl phosphate <=> ADP + Isopentenyl diphosphate (R10093, EC 2.7.4.26). Catalysed by isopentenyl phosphate kinase: Kcr_1595.
Step 11: Isopentenyl diphosphate <=> Dimethylallyl diphosphate (R01123, EC 5.3.3.2). Catalysed by isopentenyl-diphosphate Delta-isomerase: Kcr_1016.

Further reactions
* trans,trans-Farnesyl diphosphate => all-trans-Octaprenyl diphosphate. trans,trans-Farnesyl diphosphate + 5 Isopentenyl diphosphate <=> all-trans-Octaprenyl diphosphate + 5 Diphosphate (R09248, EC 2.5.1.90). Catalysed by octaprenyl-diphosphate synthase: Kcr_1269.
* Geranylgeranyl diphosphate => tritrans,heptacis-Undecaprenyl diphosphate. Geranylgeranyl diphosphate + 7 Isopentenyl diphosphate <=> 7 Diphosphate + tritrans,heptacis-Undecaprenyl diphosphate (R09730, EC 2.5.1.89). Catalysed by tritrans,polycis-undecaprenyl-diphosphate synthase [geranylgeranyl-diphosphate specific]: Kcr_0245.

Modules complete in this genome
* C10-C20 isoprenoid biosynthesis, bacteria (M00364)
* C10-C20 isoprenoid biosynthesis, archaea (M00365)
